Organism: Trifolium pratense
Source: MapMan bin assignment (PLAZA 5.0)

Genes assigned to this bin (3):
- TPR.G15756
- TPR.G27891
- TPR.G12378

MapMan bin: Protein homeostasis > proteolysis > metallopeptidase activities > M8-class metalloprotease (Leishmanolysin)
Identifier: 19.4.5.2
Parent bin: Protein homeostasis > proteolysis > metallopeptidase activities
